# PTF1 targets

Organism: Arabidopsis thaliana
Source: PlantRegMap

Targets with a motif in open or footprinted chromatin (375):
RBP47A, FAB1B, AT1G53440, AT1G05860, AT3G44380, NSH3, ATAF1, RALFL32, HB6, AT5G07675, NEK4, SERK4, GCP4, SYTC, GBF2, OCT5, NDT2, AT5G19930, OCT6, AT1G01453, AT5G13920, AT5G52840, AT3G45040, FBS4, NAC095,
CYP71B26, AT1G04150, AT1G01880, AT4G38950, AT1G25375, AT4G14350, GAMMA CAL1, AT1G27330, Rap2.6L, AGP15, SK13, AT5G41050, AT4G30600, AT1G15740, AT2G35880, AT1G29640, AT5G58520, LPAT4, AT2G47370, cpHsc70-1, AT1G12460, AT1G31670, AT3G57060, AT1G13470, AT3G14100,
AT1G09421, MLO1, KNAT4, EYE, FP6, CSLC5, SPL1, AT5G63905, AT5G55840, WLIM1, AT3G51720, FLA17, KUP5, LOG4, SPIK, AT1G77520, AT5G44320, AT3G46450, SDH2-3, U49.1, AT4G35320, AT4G37440, RHD3, ECT10, AT3G63270,
LHCA4, AT3G49900, AT5G51440, BBX9, AT3G04732, AT1G21560, PCME, NAXT1, AT5G09850, BEH4, AT3G13480, AT5G57580, STY17, AT4G08035, LINC1, TIR1, AT2G24692, TPR3, TRM5, AT3G01472, HB-1, ADC2, AT1G15480, AT1G54575, RBR1,
PORA, AT4G29520, FBX2, AT1G61100, NSP5, AT3G45050, AT3G24190, AT5G41940, AT5G58510, AT1G49640, MYB118, AT2G24395, AT3G20280, AT1G74088, AT3G61826, AT4G17560, AT4G37820, DAC, AT5G64790, DMS11, AT1G16640, PPa5, TIP1;3, AT3G01400, AT1G51330,
AT1G16790, AT4G09560, PHYB, ECA2, ACYB-2, AT5G35730, AT1G63640, AT4G29530, CYP71B23, RMV1, ARI11, AT3G07690, GTE2, TUA3, AT1G19490, NAC076, WRKY40, PH1, OPT1, AT3G24150, AT5G66290, HY2, EEL, GRF3, FHL,
ARP4, KICP-02, AT1G47610, AT3G17640, BPS2, AT1G24130, ARF2, AT5G59020, AT3G49744, LBD41, AT4G00870, AT5G15320, NFU1, AT5G57887, BGLU28, PP2CA, AGO7, AT3G12290, BON3, TPPE, AT1G67910, SYNC3, AT3G56250, RGF9, AT3G17400,
MEE50, AT5G05480, AT1G60340, AT2G41233, AT3G51130, APX1, AT5G09620, AT5G51260, KEA3, ARK2, AFH1, AT3G50120, AT4G36245, AT1G33260, AT1G71210, AT4G28240, NIMIN-3, AT3G04855, AT1G07885, COR314-TM2, AT1G01240, NGA2, SSL4, AT1G66290, CNGC9,
POM1, AT3G02930, AT4G17480, AT5G05965, NAC006, AT1G07970, AT4G09420, NAC044, AT2G34340, AT5G64780, AT1G29430, EDS16, AT2G41550, AT2G45685, AT4G09965, NDT1, AT1G75070, AT3G12910, AT4G38480, CAD5, ARAD1, GLR5, AT1G24068, LCBK2, AT3G57062,
AT4G12050, AT4G09970, XIH, AT4G33960, SPL12, AT3G57880, AT5G22780, SUS6, GolS2, AT4G33540, AT2G17960, AT5G50915, AT1G58602, IQD1, AT1G61640, AT1G30690, GRP2B, HY5, scpl20, AT5G20430, AT5G56865, RTFL15, EMB1674, TPPJ, AT4G31615,
FIP2, AT1G23890, AT5G07970, AT3G24490, AT5G21020, SBE2.2, AIRP2, AT5G23200, GSTF6, AT3G32940, AT1G27050, CAX1, AT5G61170, AT3G01930, AT3G11830, AT4G39360, ETL1, CCA1, AT4G26120, AT5G66250, AT1G31730, AT3G12150, AAH, ALDH3I1, AT-HSFB2B,
AT5G44345, AT2G41780, AT5G10110, FBH3, PMP, SPD1, PIF7, AT1G24160, AT1G73380, AT5G16250, UBC25, AT1G07400, OFP1, BEH2, AT4G23740, AT1G60080, TPPH, VHP2;2, AT3G46540, AT5G51910, BIP1, UGT76D1, AT1G53430, CYP71A25, AT5G63500,
PRHA, GGH1, EBS1, AT5G13880, AT3G62470, AT3G60897, AT5G40250, AT1G72240, PAPS2, TCP9, MES11, AT2G42425, MEE59, VMA10, AT1G62301, AT4G34840, AT2G21520, NUP1, AT5G19940, AT5G15430, AT3G12930, ESL1, AT4G39170, AT2G25870, CRN,
AT1G06002, AT2G05760, VEL1, AT4G35165, AT2G18860, G3Pp4, AT3G62790, AT3G04850, AT1G16635, AT3G23900, NF-YB2, LIN2, RPA32B, AT2G44940, AT3G57810, RHF2A, AT3G22250, AT5G23700, AT4G09890, AT2G24690, KEA6, AT5G64430, CIA2, MRL1, GAMMA-ADAPTIN 1,
AT1G20890, ASY1, AT1G10280, DFD, SPPL2, MSL3, DCP2, NET3A, MTO3, CCL, AT1G06330, AT3G43670, RBP47B, CHR42, AT5G35870, AT4G29310, AT1G80831, MYB79, AT4G17245, RPS15, AT2G38995, ELF9, AT1G55830, KT2/3, AT5G11810

Transcription factor gene: AT3G02150
